Cyanoamino acid metabolism - Aliisedimentitalea scapharcae
KEGG pathway asca00460
Organism: Aliisedimentitalea scapharcae (Prokaryotes > Bacteria > Alphaproteobacteria > Aliisedimentitalea)
The steps and any description are KEGG's general ones. This genome's genes are matched to them by orthology.
Class: Metabolism > Metabolism of other amino acids

Reactions
3-Cyano-L-alanine => gamma-Glutamyl-beta-cyanoalanine. 3-Cyano-L-alanine + L-Glutamate <=> gamma-Glutamyl-beta-cyanoalanine + H2O (R03970, EC 2.3.2.2). Catalysed by gamma-glutamyltranspeptidase / glutathione hydrolase: QEZ52_05600, ggt (QEZ52_15730), ggt (QEZ52_22190).
3-Aminopropiononitrile => gamma-Glutamyl-beta-aminopropiononitrile. 3-Aminopropiononitrile + L-Glutamate <=> gamma-Glutamyl-beta-aminopropiononitrile + H2O (R03971, EC 2.3.2.2). Catalysed by gamma-glutamyltranspeptidase / glutathione hydrolase: QEZ52_05600, ggt.
Glycine <=> L-Serine. 5,10-Methylenetetrahydrofolate + Glycine + H2O <=> Tetrahydrofolate + L-Serine (R00945, EC 2.1.2.1). Catalysed by glycine hydroxymethyltransferase: glyA (QEZ52_15550), glyA (QEZ52_19000), glyA (QEZ52_21560).
